Organism: Aspergillus avenaceus. Proteins placed by automatic annotation (unreviewed entries).

Sub-pathway: L-serine from 3-phospho-D-glycerate
Step 1 of 3: phosphoglycerate dehydrogenase (EC 1.1.1.95); 2-oxoglutarate reductase (EC 1.1.1.399). Genes: BDV25DRAFT_160508 (A0A5N6TMN4)
  (2R)-3-phosphoglycerate + NAD(+) = 3-phosphooxypyruvate + NADH + H(+) [RHEA:12641]
  (R)-2-hydroxyglutarate + NAD(+) = 2-oxoglutarate + NADH + H(+) [RHEA:49612]
Step 2 of 3: phosphoserine transaminase (EC 2.6.1.52). Genes: BDV25DRAFT_154576 (A0A5N6TVF4)
  O-phospho-L-serine + 2-oxoglutarate = 3-phosphooxypyruvate + L-glutamate [RHEA:14329]
  4-(phosphooxy)-L-threonine + 2-oxoglutarate = (R)-3-hydroxy-2-oxo-4-phosphooxybutanoate + L-glutamate [RHEA:16573]

Not placed at a step:
Other members. Genes: BDV25DRAFT_151944 (A0A5N6U0L4)

Pathway: L-serine biosynthesis (amino-acid biosynthesis) in Aspergillus avenaceus.
